Path2Models BMID000000142733: Fatty acid elongation
Organism: Thielavia heterothallica (strain ATCC 42464 / BCRC 31852 / DSM 1799)
18 reactions and 12 genes.
The model assigns no subsystems; reactions are grouped by the KEGG pathway of their KEGG reaction, so a group may be only a fragment of its pathway. Arrows are two-way because the pipeline did not curate directions.

1. hexadecanoyl-CoA:NADP+ trans-2-oxidoreductase, EC 1.3.1.38, 1.3.1.8
   H(+) + (E)-hexadec-2-enoyl-CoA + NADPH <=> NADP(+) + palmitoyl-CoA  (intracellular)
   Genes: MYCTH_39983

2. trans-Tetradec-2-enoyl-CoA reductase, EC 1.3.1.38, 1.3.1.8
   H(+) + NADPH + trans-tetradec-2-enoyl-CoA <=> myristoyl-CoA(4-) + NADP(+)  (intracellular)
   Genes: MYCTH_39983

3. trans-Dodec-2-enoyl-CoA reductase, EC 1.3.1.38, 1.3.1.8
   H(+) + NADPH + trans-dodec-2-enoyl-CoA(4-) <=> lauroyl-CoA(4-) + NADP(+)  (intracellular)
   Genes: MYCTH_39983

4. trans-Dec-2-enoyl-CoA reductase, EC 1.3.1.38, 1.3.1.8
   H(+) + trans-dec-2-enoyl-CoA + NADPH <=> decanoyl-CoA + NADP(+)  (intracellular)
   Genes: MYCTH_39983

5. trans-Oct-2-enoyl-CoA reductase, EC 1.3.1.38, 1.3.1.8
   H(+) + NADPH + trans-oct-2-enoyl-CoA <=> octanoyl-CoA(4-) + NADP(+)  (intracellular)
   Genes: MYCTH_39983

6. trans-Hex-2-enoyl-CoA reductase, EC 1.3.1.38, 1.3.1.8
   H(+) + NADPH + trans-hex-2-enoyl-CoA <=> NADP(+) + hexanoyl-CoA  (intracellular)
   Genes: MYCTH_39983

7. (3R)-3-Hydroxyacyl-CoA:NADP+ oxidoreductase, EC 1.1.1.330, 1.1.1.36
   H(+) + NADPH + 3-oxo-fatty acyl-CoA <=> NADP(+) + (R)-3-hydroxyacyl-CoA  (intracellular)
   Genes: MYCTH_2310645

8. acyl-CoA:NADP+ 2-oxidoreductase, EC 1.3.1.37, 1.3.1.38, 1.3.1.8, 1.3.1.93
   H(+) + trans-2,3-didehydroacyl-CoA + NADPH <=> acyl-CoA + NADP(+)  (intracellular)
   Genes: MYCTH_2145474 or MYCTH_39983

9. acyl-CoA:malonyl-CoA C-acyltransferase (decarboxylating), EC 2.3.1.199
   CoA + CO(2) + 3-oxo-fatty acyl-CoA <=> malonyl-CoA(5-) + acyl-CoA  (intracellular)
   Genes: MYCTH_79157

10. Palmitoyl-CoA hydrolase, EC 3.1.2.2, 3.1.2.22
   H2O + palmitoyl-CoA <=> H(+) + palmitate + CoA  (intracellular)
   Genes: MYCTH_2310394 or MYCTH_2141082 or MYCTH_2299360 or MYCTH_2306357

11. (S)-3-Hydroxyhexadecanoyl-CoA hydro-lyase, EC 4.2.1.17, 4.2.1.74
   H2O + (E)-hexadec-2-enoyl-CoA <=> (S)-3-hydroxypalmitoyl-CoA  (intracellular)
   Genes: MYCTH_2303755

12. (S)-3-Hydroxytetradecanoyl-CoA hydro-lyase, EC 4.2.1.17, 4.2.1.74
   H2O + trans-tetradec-2-enoyl-CoA <=> (S)-3-hydroxytetradecanoyl-CoA  (intracellular)
   Genes: MYCTH_2303755

13. (S)-3-Hydroxydodecanoyl-CoA hydro-lyase, EC 4.2.1.17, 4.2.1.74
   H2O + trans-dodec-2-enoyl-CoA(4-) <=> (S)-3-hydroxylauroyl-CoA  (intracellular)
   Genes: MYCTH_2303755

14. (S)-Hydroxydecanoyl-CoA hydro-lyase, EC 4.2.1.17, 4.2.1.74
   H2O + trans-dec-2-enoyl-CoA <=> (S)-3-hydroxydecanoyl-CoA  (intracellular)
   Genes: MYCTH_2303755

15. (S)-Hydroxyoctanoyl-CoA hydro-lyase, EC 4.2.1.17, 4.2.1.74
   H2O + trans-oct-2-enoyl-CoA <=> (S)-3-hydroxyoctanoyl-CoA  (intracellular)
   Genes: MYCTH_2303755

16. (S)-Hydroxyhexanoyl-CoA hydro-lyase, EC 4.2.1.-, 4.2.1.17, 4.2.1.74
   H2O + trans-hex-2-enoyl-CoA <=> (S)-3-hydroxyhexanoyl-CoA  (intracellular)
   Genes: MYCTH_2303755

17. (3S)-3-Hydroxyacyl-CoA hydro-lyase, EC 4.2.1.134, 4.2.1.17, 4.2.1.74
   H2O + trans-2,3-didehydroacyl-CoA <=> (S)-3-hydroxyacyl-CoA  (intracellular)
   Genes: MYCTH_2304523 or MYCTH_2303755

18. butanoyl-CoA:acetyl-CoA C-butanoyltransferase, EC 2.3.1.155, 2.3.1.16, 2.3.1.9
   CoA + 3-oxohexanoyl-CoA <=> acetyl-CoA(4-) + butanoyl-CoA  (intracellular)
   Genes: MYCTH_105847 or MYCTH_2298614